A KEGG organism pathway
Organism: Phocoena phocoena (harbor porpoise) (Eukaryotes > Animals > Mammals > Artiodactyla)
Projected from a reference pathway through KEGG orthologs, so not all of it need apply to this organism.
Only part of this genome's gene assignments is listed here.

Interactions and regulation (reference wiring, genes placed by orthology):
TGFA activates EGFR.
EGFR activates SHC1 group (SHC1, SHC2, SHC3, SHC4) and PIK3CB group (PIK3CB, PIK3CA, PIK3CD, PIK3R1, PIK3R2, PIK3R3).
EGFR indirectly activates PLCG1/PLCG2.
SHC1 group activates GRB2.
GRB2 activates SOS2/SOS1.
SOS2/SOS1 activates HRAS/KRAS/NRAS.
HRAS/KRAS/NRAS activates ARAF/BRAF/RAF1.
ARAF/BRAF/RAF1 activates MAP2K1/MAP2K2 by phosphorylation.
MAP2K1/MAP2K2 activates MAPK1/MAPK3 by phosphorylation.
PLCG1/PLCG2 activates D-myo-Inositol 1,4,5-trisphosphate and Diacylglycerol.
Diacylglycerol activates PRKCA/PRKCB/PRKCG.
PRKCA/PRKCB/PRKCG activates ELK1.
PIK3CB group activates Phosphatidylinositol-3,4,5-trisphosphate.
Phosphatidylinositol-3,4,5-trisphosphate activates AKT1/AKT3/AKT2.
AKT1/AKT3/AKT2 indirectly activates MTOR.
AKT1/AKT3/AKT2 inhibits BAD.
BAD inhibits BCL2L1.
MTOR activates RPS6KB2/RPS6KB1.
Calcium cation activates PRKCA/PRKCB/PRKCG.
RB1 has lost its interaction with E2F1/E2F2/E2F3.
IGF2 activates IGF1R.
IGF1R activates SHC1 group and PIK3CB group.
TERT activates DNA.
PTEN has lost its interaction with Phosphatidylinositol-3,4,5-trisphosphate.
TP53 has lost its interaction with CDKN1A, GADD45B/GADD45G/GADD45A, BAX, BAK1, DDB2 and POLK.
The complex of CDK4/CDK6 + CCND1 phosphorylates RB1.
RB1 dissociates from E2F1/E2F2/E2F3.
TGFB1/TGFB2/TGFB3 activates the complex of TGFBR1 + TGFBR2.
The complex of TGFBR1 + TGFBR2 has lost its interaction with SMAD2/SMAD3.
SMAD2/SMAD3 binds SMAD4.
WNT1 group (WNT1, WNT2, WNT2B, WNT4, WNT5A, WNT5B, WNT6, WNT7A, WNT7B, WNT9A, WNT10A, WNT10B, WNT11, WNT16) activates the complex of LRP5/LRP6 + FZD7 group (FZD7, FZD1, FZD2, FZD3, FZD4, FZD8, FZD5, FZD6, FZD10, FZD9).
FZD7 group activates DVL3/DVL2/DVL1.
DVL3/DVL2/DVL1 binds FRAT1/FRAT2.
DVL3/DVL2/DVL1 inhibits GSK3B.
Superoxide inhibits KEAP1.
KEAP1 inhibits NFE2L2.
Acrolein inhibits KEAP1.
Hydroperoxyl radical inhibits KEAP1.
4-Hydroxynonenal inhibits KEAP1.
The complex of AXIN1/AXIN2 + APC2/APC + GSK3B inhibits the complex of CSNK1A1 + CTNNB1 by phosphorylation.
Hydrogen peroxide inhibits KEAP1.
Nitric oxide inhibits KEAP1.
CTNNB1 activates TCF7/TCF7L2/LEF1.
TCF7/TCF7L2/LEF1 induces expression of MYC and CCND1.
Hydroxyl radical inhibits KEAP1.
NFE2L2 induces expression of HMOX1, NQO1, GSTP1/136127056 [GSTP] and TXNRD3/TXNRD1/TXNRD2.
HGF activates MET.
MET activates GRB2 and GAB1.
GAB1 activates PIK3CB group.
AKT1/AKT3/AKT2 inhibits BAD by phosphorylation.
The complex of ARID1B/ARID1A + ACTB/ACTG1 + PHF10/DPF3/DPF1 + ACTL6A/ACTL6B + SMARCD3/SMARCD1/SMARCD2 + SMARCE1 binds the complex of SMARCB1 + SMARCC1/SMARCC2 + SMARCA4/SMARCA2.
The complex of SMARCB1 + SMARCC1/SMARCC2 + SMARCA4/SMARCA2 binds the complex of ARID2 + PBRM1 + SMARCE1 + ACTB/ACTG1 + ACTL6A/ACTL6B + SMARCD3/SMARCD1/SMARCD2 + PHF10/DPF3/DPF1.

Genes:
WNT2 (136128066): wingless-type MMTV integration site family, member 2 [K00182]
WNT2B (136129370): wingless-type MMTV integration site family, member 2 [K00182]
NQO1 (136140319): NAD(P)H dehydrogenase (quinone) [K00355; EC 1.6.5.2]
WNT4 (136131787): wingless-type MMTV integration site family, member 4 [K00408]
WNT5A (136129242): wingless-type MMTV integration site family, member 5 [K00444]
WNT5B (136130865): wingless-type MMTV integration site family, member 5 [K00444]
WNT6 (136125936): wingless-type MMTV integration site family, member 6 [K00445]
HMOX1 (136130638): heme oxygenase 1 [K00510; EC 1.14.14.18]
WNT7A (136129432): wingless-type MMTV integration site family, member 7 [K00572]
WNT7B (136131057): wingless-type MMTV integration site family, member 7 [K00572]
PIK3CB (136121894): phosphatidylinositol-4,5-bisphosphate 3-kinase catalytic subunit alpha/beta/delta [K00922; EC 2.7.1.153]
PIK3CA (136122218): phosphatidylinositol-4,5-bisphosphate 3-kinase catalytic subunit alpha/beta/delta [K00922; EC 2.7.1.153]
PIK3CD (136137001): phosphatidylinositol-4,5-bisphosphate 3-kinase catalytic subunit alpha/beta/delta [K00922; EC 2.7.1.153]
WNT9A (136121338): wingless-type MMTV integration site family, member 9 [K01064]
PTEN (136136682): phosphatidylinositol-3,4,5-trisphosphate 3-phosphatase and dual-specificity protein phosphatase PTEN [K01110; EC 3.1.3.16, 3.1.3.48, 3.1.3.67]
PLCG1 (136135729): phosphatidylinositol phospholipase C, gamma-1 [K01116; EC 3.1.4.11]
WNT10A (136125757): wingless-type MMTV integration site family, member 10 [K01357]
WNT10B (136130573): wingless-type MMTV integration site family, member 10 [K01357]
WNT11 (136126814): wingless-type MMTV integration site family, member 11 [K01384]
WNT16 (136128432): wingless-type MMTV integration site family, member 16 [K01558]
APC2 (136120464): adenomatosis polyposis coli protein [K02085]
APC (136120990): adenomatosis polyposis coli protein [K02085]
CDK4 (136130395): cyclin-dependent kinase 4 [K02089; EC 2.7.11.22]
CDK6 (136127830): cyclin-dependent kinase 6 [K02091; EC 2.7.11.22]
CTNNB1 (136129187): catenin beta 1 [K02105]
AXIN1 (136134576): axin 1 [K02157]
BAD (136126550): Bcl-2-antagonist of cell death [K02158]
BAX (136140446): apoptosis regulator BAX [K02159]
FZD2 (136138456): frizzled 2 [K02235]
FZD3 (136124284): frizzled 3 [K02329]
DVL3 (136121918): segment polarity protein dishevelled [K02353]
DVL2 (136138000): segment polarity protein dishevelled [K02353]
DVL1 (136140337): segment polarity protein dishevelled [K02353]
FZD4 (136127106): frizzled 4 [K02354]
FZD8 (136118887): frizzled 5/8 [K02375]
FZD5 (136125918): frizzled 5/8 [K02375]
FZD6 (136136955): frizzled 6 [K02376]
FZD7 (136125765): frizzled 1/7 [K02432]
FZD1 (136128165): frizzled 1/7 [K02432]
TCF7 (136119963): transcription factor 7 [K02620]
PIK3R1 (136120986): phosphoinositide-3-kinase regulatory subunit alpha/beta/delta [K02649]
PIK3R2 (136121133): phosphoinositide-3-kinase regulatory subunit alpha/beta/delta [K02649]
PIK3R3 (136139988): phosphoinositide-3-kinase regulatory subunit alpha/beta/delta [K02649]
PRKCA (136138678): classical protein kinase C alpha type [K02677; EC 2.7.11.13]
HRAS (136127647): GTPase HRas [K02833]
FZD10 (136133074): frizzled 9/10 [K02842]
FZD9 (136135495): frizzled 9/10 [K02842]
LRP5 (136127157): low density lipoprotein receptor-related protein 5/6 [K03068]
LRP6 (136130808): low density lipoprotein receptor-related protein 5/6 [K03068]
FRAT1 (136136519): proto-oncogene FRAT1 [K03069]
GSK3B (136122492): glycogen synthase kinase 3 beta [K03083; EC 2.7.11.26]
FRAT2 (136135998): frequently rearranged in advanced T-cell lymphomas 2 [K03096]
SOS2 (136118126): son of sevenless [K03099]
SOS1 (136133713): son of sevenless [K03099]
WNT1 (136131270): wingless-type MMTV integration site family, member 1 [K03209]
POLK (136119975): DNA polymerase kappa [K03511; EC 2.7.7.7]
EGFR (136127833): epidermal growth factor receptor [K04361; EC 2.7.10.1]
GRB2 (136138086): growth factor receptor-bound protein 2 [K04364]
BRAF (136128398): B-Raf proto-oncogene serine/threonine-protein kinase [K04365; EC 2.7.11.1]
RAF1 (136129277): RAF proto-oncogene serine/threonine-protein kinase [K04366; EC 2.7.11.1]
MAP2K1 (136118026): mitogen-activated protein kinase kinase 1 [K04368; EC 2.7.12.2]
MAP2K2 (136120576): mitogen-activated protein kinase kinase 2 [K04369; EC 2.7.12.2]
MAPK1 (136133325): mitogen-activated protein kinase 1/3 [K04371; EC 2.7.11.24]
MAPK3 (136134400): mitogen-activated protein kinase 1/3 [K04371; EC 2.7.11.24]
ELK1 (136142661): ETS domain-containing protein Elk-1 [K04375]
MYC (136136833): Myc proto-oncogene protein [K04377]
AXIN2 (136138309): axin 2 [K04385]
TGFBR2 (136128821): TGF-beta receptor type-2 [K04388; EC 2.7.11.30]
GADD45B (136120753): growth arrest and DNA-damage-inducible protein [K04402]
GADD45G (136124296): growth arrest and DNA-damage-inducible protein [K04402]
GADD45A (136125935): growth arrest and DNA-damage-inducible protein [K04402]
TP53 (136138321): tumor protein p53 [K04451]
AKT1 (136118632): RAC serine/threonine-protein kinase [K04456; EC 2.7.11.1]
AKT3 (136136354): RAC serine/threonine-protein kinase [K04456; EC 2.7.11.1]
AKT2 (136141045): RAC serine/threonine-protein kinase [K04456; EC 2.7.11.1]
TCF7L2 (136135944): transcription factor 7-like 2 [K04491]
LEF1 (136123507): lymphoid enhancer-binding factor 1 [K04492]
SMAD2 (136132964): mothers against decapentaplegic homolog 2 [K04500]
SMAD4 (136132427): mothers against decapentaplegic homolog 4 [K04501]
CCND1 (136126616): G1/S-specific cyclin-D1 [K04503]
BCL2L1 (136134391): Bcl-2-like 1 (apoptosis regulator Bcl-X) [K04570]
TGFBR1 (136124089): TGF-beta receptor type-1 [K04674; EC 2.7.11.30]
RPS6KB2 (136126301): ribosomal protein S6 kinase beta [K04688; EC 2.7.11.1]
RPS6KB1 (136138902): ribosomal protein S6 kinase beta [K04688; EC 2.7.11.1]
IGF1R (136118169): insulin-like growth factor 1 receptor [K05087; EC 2.7.10.1]
MET (136128057): proto-oncogene tyrosine-protein kinase Met [K05099; EC 2.7.10.1]
HGF (136128547): (RefSeq) hepatocyte growth factor isoform X1 [K05460]
NFE2L2 (136125341): nuclear factor erythroid 2-related factor 2 [K05638]
ACTB (136134336): actin beta/gamma 1 [K05692]
ACTG1 (136138031): actin beta/gamma 1 [K05692]
PLCG2 (136140438): phosphatidylinositol phospholipase C, gamma-2 [K05859; EC 3.1.4.11]
SHC1 (136138630): SHC-transforming protein 1 [K06279]
RB1 (136137435): retinoblastoma-associated protein [K06618]
E2F3 (136129407): transcription factor E2F3 [K06620]
CDKN1A (136129401): cyclin-dependent kinase inhibitor 1A [K06625]
MTOR (136123072): serine/threonine-protein kinase mTOR [K07203; EC 2.7.11.1]
KRAS (136130334): GTPase KRas [K07827]
NRAS (136125894): GTPase NRas [K07828]
TGFA (136133771): (RefSeq) protransforming growth factor alpha isoform X1 [K08774]
ARAF (136142657): A-Raf proto-oncogene serine/threonine-protein kinase [K08845; EC 2.7.11.1]
CSNK1A1 (136121136): casein kinase 1, alpha [K08957; EC 2.7.11.1]
E2F2 (136131108): transcription factor E2F2 [K09389]
GAB1 (136123443): GRB2-associated-binding protein 1 [K09593]
DDB2 (136126826): DNA damage-binding protein 2 [K10140]
KEAP1 (136120577): kelch-like protein 19 [K10456]
TERT (136120656): telomerase reverse transcriptase [K11126; EC 2.7.7.49]
ACTL6A (136122284): actin-like protein 6A [K11340]
SMARCA4 (136119910): SWI/SNF-related matrix-associated actin-dependent regulator of chromatin subfamily A member 2/4 [K11647; EC 5.6.2.-]
SMARCA2 (136124311): SWI/SNF-related matrix-associated actin-dependent regulator of chromatin subfamily A member 2/4 [K11647; EC 5.6.2.-]
SMARCB1 (136132473): SWI/SNF-related matrix-associated actin-dependent regulator of chromatin subfamily B member 1 [K11648]
SMARCC1 (136130062): SWI/SNF-related matrix-associated actin-dependent regulator of chromatin subfamily C [K11649]
SMARCC2 (136131072): SWI/SNF-related matrix-associated actin-dependent regulator of chromatin subfamily C [K11649]
SMARCD3 (136127823): SWI/SNF-related matrix-associated actin-dependent regulator of chromatin subfamily D [K11650]
SMARCD1 (136130968): SWI/SNF-related matrix-associated actin-dependent regulator of chromatin subfamily D [K11650]
SMARCD2 (136139236): SWI/SNF-related matrix-associated actin-dependent regulator of chromatin subfamily D [K11650]
SMARCE1 (136138226): SWI/SNF-related matrix-associated actin-dependent regulator of chromatin subfamily E member 1 [K11651]
ACTL6B (136134823): actin-like protein 6B [K11652]
ARID1B (136132355): AT-rich interactive domain-containing protein 1 [K11653]
ARID1A (136137034): AT-rich interactive domain-containing protein 1 [K11653]
PBRM1 (136129924): protein polybromo-1 [K11757]
ARID2 (136130632): AT-rich interactive domain-containing protein 2 [K11765]
TGFB1 (136141311): (RefSeq) transforming growth factor beta-1 proprotein isoform X1 [K13375]
TGFB2 (136119939): (RefSeq) transforming growth factor beta-2 proprotein isoform X1 [K13376]
TGFB3 (136119455): (RefSeq) transforming growth factor beta-3 proprotein [K13377]
IGF2 (136126684): (RefSeq) insulin-like growth factor II isoform X1 [K13769]
BAK1 (136129473): Bcl-2 homologous antagonist/killer [K14021]
SHC2 (136120644): SHC-transforming protein 2 [K17447]
SHC3 (136124410): SHC-transforming protein 3 [K17448]
SHC4 (136118142): SHC-transforming protein 4 [K17449]
E2F1 (136135110): transcription factor E2F1 [K17454]
PRKCB (136134693): classical protein kinase C beta type [K19662; EC 2.7.11.13]
PRKCG (136141461): classical protein kinase C gamma type [K19663; EC 2.7.11.13]
TXNRD3 (136129250): thioredoxin reductase (NADPH) [K22182; EC 1.8.1.9]
TXNRD1 (136130601): thioredoxin reductase (NADPH) [K22182; EC 1.8.1.9]
TXNRD2 (136132899): thioredoxin reductase (NADPH) [K22182; EC 1.8.1.9]
PHF10 (136131946): BRG1-associated factor 45A [K22197]
DPF3 (136117876): zinc finger protein neuro-d4/cer-d4 [K22198]
DPF1 (136140364): zinc finger protein neuro-d4/cer-d4 [K22198]
SMAD3 (136119375): mothers against decapentaplegic homolog 3 [K23605]
GSTP1 (136127055): glutathione S-transferase P [K23790; EC 2.5.1.18]
136127056: glutathione S-transferase P [K23790; EC 2.5.1.18]

The pathway described above: Hepatocellular carcinoma - Phocoena phocoena (harbor porpoise)
KEGG pathway pphc05225
Class: Human Diseases > Cancer: specific types

Hepatocellular carcinoma (HCC) is a major type of primary liver cancer and one of the rare human neoplasms etiologically linked to viral factors. It has been shown that, after HBV/HCV infection and alcohol or aflatoxin B1 exposure, genetic and epigenetic changes occur. The recurrent mutated genes were found to be highly enriched in multiple key driver signaling processes, including telomere maintenance, TP53, cell cycle regulation, the Wnt/beta-catenin pathway (CTNNB1 and AXIN1), the phosphatidylinositol-3 kinase (PI3K)/AKT/mammalian target of rapamycin (mTOR) pathway. Recent studies using whole-exome sequencing have revealed recurrent mutations in new driver genes involved in the chromatin remodelling (ARID1A and ARID2) and the oxidative stress (NFE2L2) pathways.
